# Photosynthesis > photophosphorylation > photosystem II > photosynthetic acclimation > non-photochemical quenching (NPQ) > qE/qZ-type quenching

Organism: Olea europaea
Source: MapMan bin assignment (PLAZA 5.0)

Photosynthesis > photophosphorylation > photosystem II > photosynthetic acclimation > non-photochemical quenching (NPQ) > qE/qZ-type quenching > pH-sensor protein (PsbS) (2):
Oeu028563.1, Oeu059439.1

Photosynthesis > photophosphorylation > photosystem II > photosynthetic acclimation > non-photochemical quenching (NPQ) > qE/qZ-type quenching > xanthophyll cycle (2):
Oeu031955.2, Oeu054601.1

Photosynthesis > photophosphorylation > photosystem II > photosynthetic acclimation > non-photochemical quenching (NPQ) > qE/qZ-type quenching > regulatory protein (FLAP1) (1):
- Oeu021635.2

Photosynthesis > photophosphorylation > photosystem II > photosynthetic acclimation > non-photochemical quenching (NPQ) > qE/qZ-type quenching > regulatory protein (DLDG1) (1):
Oeu021242.1

Photosynthesis > photophosphorylation > photosystem II > photosynthetic acclimation > non-photochemical quenching (NPQ) > qE/qZ-type quenching > regulatory protein (YCF10) (1):
- Oeu012774.1

Identifier: 1.1.1.5.3.1
Parent bin: Photosynthesis > photophosphorylation > photosystem II > photosynthetic acclimation > non-photochemical quenching (NPQ)
Child terms with annotated genes: Photosynthesis > photophosphorylation > photosystem II > photosynthetic acclimation > non-photochemical quenching (NPQ) > qE/qZ-type quenching > pH-sensor protein (PsbS) (2); Photosynthesis > photophosphorylation > photosystem II > photosynthetic acclimation > non-photochemical quenching (NPQ) > qE/qZ-type quenching > xanthophyll cycle (2); Photosynthesis > photophosphorylation > photosystem II > photosynthetic acclimation > non-photochemical quenching (NPQ) > qE/qZ-type quenching > regulatory protein (FLAP1) (1); Photosynthesis > photophosphorylation > photosystem II > photosynthetic acclimation > non-photochemical quenching (NPQ) > qE/qZ-type quenching > regulatory protein (DLDG1) (1); Photosynthesis > photophosphorylation > photosystem II > photosynthetic acclimation > non-photochemical quenching (NPQ) > qE/qZ-type quenching > regulatory protein (YCF10) (1)
